Organism: Aptenodytes patagonicus. Proteins placed by automatic annotation (unreviewed entries).

Sub-pathway: N-acetylputrescine from putrescine
Step 1 of 1: diamine N-acetyltransferase (EC 2.3.1.57). Genes: SAT1 (FQA23_0006332, A0A8J4UH74)
  an alkane-alpha,omega-diamine + acetyl-CoA = an N-acetylalkane-alpha,omega-diamine + CoA + H(+) [RHEA:11116]
  spermidine + acetyl-CoA = N(1)-acetylspermidine + CoA + H(+) [RHEA:28150]
  spermine + acetyl-CoA = N(1)-acetylspermine + CoA + H(+) [RHEA:33099]

Pathway: putrescine degradation (amine and polyamine degradation) in Aptenodytes patagonicus.
